Other glycan degradation - Serinus canaria (common canary)
KEGG pathway scan00511
Organism: Serinus canaria (common canary) (Eukaryotes > Animals > Birds > Passeriformes)
Genes are placed on KEGG's reference pathway by orthology. The organism may not use every step.
Class: Metabolism > Glycan biosynthesis and metabolism

Genes:
- GLB1 (103813171): beta-galactosidase [K12309; EC 3.2.1.23]
- NEU2 (103815462): sialidase-2 [K12357; EC 3.2.1.18]
- NEU4 (103815515): sialidase-4 [K12357; EC 3.2.1.18]
- HEXA (103816148): beta-hexosaminidase subunit alpha [K12373; EC 3.2.1.52]
- 103817810: hexosaminidase [K14459; EC 3.2.1.52]
- NEU3 (103818433): sialidase-3 isoform X1 [K12357; EC 3.2.1.18]
- HEXB (103819481): beta-hexosaminidase subunit beta [K12373; EC 3.2.1.52]
- HEXD (103819885): hexosaminidase D [K14459; EC 3.2.1.52]
- ENGASE (103819930): LOW QUALITY PROTEIN: cytosolic endo-beta-N-acetylglucosaminidase [K01227; EC 3.2.1.96]
- FUCA2 (103820629): plasma alpha-L-fucosidase [K01206; EC 3.2.1.51]
- GBA2 (103822922): non-lysosomal glucosylceramidase [K17108; EC 3.2.1.45]
- MAN2C1 (103823208): alpha-mannosidase 2C1 [K01191; EC 3.2.1.24]
- FUCA1 (103823562): tissue alpha-L-fucosidase [K01206; EC 3.2.1.51]
- 103823954: glucosylceramidase [K01201; EC 3.2.1.45]
- 103823955: glucosylceramidase [K01201; EC 3.2.1.45]
- 103824035: glucosylceramidase [K01201; EC 3.2.1.45]
- MAN2B2 (103824101): epididymis-specific alpha-mannosidase isoform X1 [K12312; EC 3.2.1.24]
- AGA (103826212): N(4)-(beta-N-acetylglucosaminyl)-L-asparaginase isoform X2 [K01444; EC 3.5.1.26]
- MANBA (103826264): beta-mannosidase [K01192; EC 3.2.1.25]

Related pathways:
- N-Glycan biosynthesis; Glycosphingolipid biosynthesis - ganglio series
